A KEGG organism pathway
Organism: Methylomarinovum tepidoasis (Prokaryotes > Bacteria > other Gammaproteobacteria > Methylomarinovum)
The steps and any description are KEGG's general ones. This genome's genes are matched to them by orthology.
Only part of this genome's gene assignments is listed here.

Reaction sequence 1:
1) Acetyl-CoA + Oxaloacetate <=> Citrate. Citrate + CoA <=> Acetyl-CoA + H2O + Oxaloacetate (R00351, EC 2.3.3.1). Catalysed by citrate synthase: MIN45_P1390, MIN45_P2147.
2) Citrate <=> Isocitrate. Citrate <=> cis-Aconitate + H2O (R01325, EC 4.2.1.3). Catalysed by aconitate hydratase: MIN45_P1752. Then: Isocitrate <=> cis-Aconitate + H2O (R01900, EC 4.2.1.3). Catalysed by aconitate hydratase: MIN45_P1752. Alternatively: Citrate <=> Isocitrate (R01324, EC 4.2.1.3). Catalysed by aconitate hydratase: MIN45_P1752.
3) Isocitrate <=> 2-Oxoglutarate. Isocitrate + NAD+ <=> 2-Oxoglutarate + CO2 + NADH + H+ (R00709, EC 1.1.1.41). Catalysed by isocitrate dehydrogenase (NAD+): MIN45_P1339.
4) 2-Oxoglutarate + Enzyme N6-(lipoyl)lysine => [Dihydrolipoyllysine-residue succinyltransferase] S-succinyldihydrolipoyllysine. 2-Oxoglutarate + Thiamin diphosphate <=> 3-Carboxy-1-hydroxypropyl-ThPP + CO2 (R00621, EC 1.2.4.2). Catalysed by 2-oxoglutarate dehydrogenase E1 component: MIN45_P1296. Then: 3-Carboxy-1-hydroxypropyl-ThPP + Enzyme N6-(lipoyl)lysine <=> [Dihydrolipoyllysine-residue succinyltransferase] S-succinyldihydrolipoyllysine + Thiamin diphosphate (R03316, EC 1.2.4.2). Catalysed by 2-oxoglutarate dehydrogenase E1 component: MIN45_P1296. Alternatively: 2-Oxoglutarate + Enzyme N6-(lipoyl)lysine <=> [Dihydrolipoyllysine-residue succinyltransferase] S-succinyldihydrolipoyllysine + CO2 (R01700, EC 1.2.4.2). Catalysed by 2-oxoglutarate dehydrogenase E1 component: MIN45_P1296.
5) [Dihydrolipoyllysine-residue succinyltransferase] S-succinyldihydrolipoyllysine <=> Succinyl-CoA + Enzyme N6-(dihydrolipoyl)lysine. Succinyl-CoA + Enzyme N6-(dihydrolipoyl)lysine <=> CoA + [Dihydrolipoyllysine-residue succinyltransferase] S-succinyldihydrolipoyllysine (R02570, EC 2.3.1.61). Catalysed by 2-oxoglutarate dehydrogenase E2 component (dihydrolipoamide succinyltransferase): MIN45_P1295.
6) Enzyme N6-(dihydrolipoyl)lysine <=> Enzyme N6-(lipoyl)lysine. Enzyme N6-(dihydrolipoyl)lysine + NAD+ <=> Enzyme N6-(lipoyl)lysine + NADH + H+ (R07618, EC 1.8.1.4). Catalysed by dihydrolipoyl dehydrogenase: MIN45_P1454.
7) Succinyl-CoA <=> Succinate. ATP + Succinate + CoA <=> ADP + Orthophosphate + Succinyl-CoA (R00405, EC 6.2.1.5). Catalysed by succinyl-CoA synthetase alpha subunit: MIN45_P0273; succinyl-CoA synthetase beta subunit: MIN45_P0274.
8) Succinate <=> Fumarate. Quinone + Succinate <=> Hydroquinone + Fumarate (R02164, EC 1.3.5.1). Catalysed by succinate dehydrogenase flavoprotein subunit: MIN45_P2313; succinate dehydrogenase iron-sulfur subunit: MIN45_P2312; succinate dehydrogenase cytochrome b subunit: MIN45_P2315; succinate dehydrogenase membrane anchor subunit: MIN45_P2314.
9) Fumarate <=> (S)-Malate. (S)-Malate <=> Fumarate + H2O (R01082, EC 4.2.1.2). Catalysed by fumarate hydratase, class II: MIN45_P1007.
10) (S)-Malate <=> Oxaloacetate. (S)-Malate + NAD+ <=> Oxaloacetate + NADH + H+ (R00342, EC 1.1.1.37). Catalysed by malate dehydrogenase: MIN45_P0471.

Reaction sequence 2:
1) Pyruvate + Thiamin diphosphate => 2-(alpha-Hydroxyethyl)thiamine diphosphate. Pyruvate + Thiamin diphosphate <=> 2-(alpha-Hydroxyethyl)thiamine diphosphate + CO2 (R00014, EC 1.2.4.1). Catalysed by pyruvate dehydrogenase E1 component subunit alpha: MIN45_P2060; pyruvate dehydrogenase E1 component subunit beta: MIN45_P2061; pyruvate dehydrogenase E1 component: MIN45_P1452.
2) 2-(alpha-Hydroxyethyl)thiamine diphosphate + Enzyme N6-(lipoyl)lysine <=> [Dihydrolipoyllysine-residue acetyltransferase] S-acetyldihydrolipoyllysine + Thiamin diphosphate (R03270, EC 1.2.4.1). Catalysed by pyruvate dehydrogenase E1 component subunit alpha: MIN45_P2060; pyruvate dehydrogenase E1 component subunit beta: MIN45_P2061; pyruvate dehydrogenase E1 component: MIN45_P1452.
3) [Dihydrolipoyllysine-residue acetyltransferase] S-acetyldihydrolipoyllysine <=> Acetyl-CoA + Enzyme N6-(dihydrolipoyl)lysine. Acetyl-CoA + Enzyme N6-(dihydrolipoyl)lysine <=> CoA + [Dihydrolipoyllysine-residue acetyltransferase] S-acetyldihydrolipoyllysine (R02569, EC 2.3.1.12). Catalysed by pyruvate dehydrogenase E2 component (dihydrolipoyllysine-residue acetyltransferase): MIN45_P1453, MIN45_P2062.
- Alternative to steps 1-3: Pyruvate => Acetyl-CoA. Pyruvate + CoA + NAD+ <=> Acetyl-CoA + CO2 + NADH + H+ (R00209, EC 1.2.1.104). Catalysed by pyruvate dehydrogenase E1 component subunit alpha: MIN45_P2060; pyruvate dehydrogenase E1 component subunit beta: MIN45_P2061; pyruvate dehydrogenase E1 component: MIN45_P1452; dihydrolipoyl dehydrogenase: MIN45_P1454; pyruvate dehydrogenase E2 component (dihydrolipoyllysine-residue acetyltransferase): MIN45_P1453, MIN45_P2062.
4) Enzyme N6-(dihydrolipoyl)lysine <=> Enzyme N6-(lipoyl)lysine. Reaction R07618 (MIN45_P1454), as in step 6 of reaction sequence 1.

Further reactions:
- Pyruvate => Oxaloacetate. ATP + Pyruvate + HCO3- <=> ADP + Orthophosphate + Oxaloacetate (R00344, EC 6.4.1.1). Catalysed by pyruvate carboxylase subunit A: MIN45_P1107; pyruvate carboxylase subunit B: MIN45_P1106.

Name of this pathway: Citrate cycle (TCA cycle) - Methylomarinovum tepidoasis
KEGG pathway meiy00020
Class: Metabolism > Carbohydrate metabolism

The citrate cycle (TCA cycle, Krebs cycle) is an important aerobic pathway for the final steps of the oxidation of carbohydrates and fatty acids. The cycle starts with acetyl-CoA, the activated form of acetate, derived from glycolysis and pyruvate oxidation for carbohydrates and from beta oxidation of fatty acids. The two-carbon acetyl group in acetyl-CoA is transferred to the four-carbon compound of oxaloacetate to form the six-carbon compound of citrate. In a series of reactions two carbons in citrate are oxidized to CO2 and the reaction pathway supplies NADH for use in the oxidative phosphorylation and other metabolic processes. The pathway also supplies important precursor metabolites including 2-oxoglutarate. At the end of the cycle the remaining four-carbon part is transformed back to oxaloacetate. According to the genome sequence data, many organisms seem to lack genes for the full cycle, but contain genes for specific segments.

Modules complete in this genome:
- Citrate cycle, first carbon oxidation, oxaloacetate => 2-oxoglutarate (M00010)
- Citrate cycle, second carbon oxidation, 2-oxoglutarate => oxaloacetate (M00011)
- Citrate cycle (TCA cycle, Krebs cycle) (M00009)
- Pyruvate oxidation, pyruvate => acetyl-CoA (M00307)
